One subsystem of Gut microbiome atlas model msp_1859, a genome-scale metabolic model of unclassified Alistipes (metagenomic species pangenome msp_1859): 3 reactions.
The model file names no subsystems; reactions are grouped by the subsystem or pathway that their identifiers have in BiGG, VMH, KEGG or MetaCyc, so a group may be only a fragment of its pathway.

1. rxn07679, EC 4.2.1.17, 4.2.1.74
   H2O + trans-2-Enoyl-OPC8-CoA => 3-Hydroxy-OPC8-CoA  (cytosol)

2. rxn07683, EC 4.2.1.17, 4.2.1.74
   H2O + trans-2-Enoyl-OPC6-CoA => 3-Hydroxy-OPC6-CoA  (cytosol)

3. rxn07687, EC 4.2.1.17, 4.2.1.74
   H2O + trans-2-Enoyl-OPC4-CoA => 3-Hydroxy-OPC4-CoA  (cytosol)

Subsystem: alpha-Linolenic acid metabolism